L-methionine biosynthesis via de novo pathway in Acinetobacter vivianii

Class: Amino-acid biosynthesis. Proteins placed by automatic annotation (unreviewed entries).

Sub-pathway: L-homoserine from L-aspartate
Step 1 of 3: aspartate kinase (EC 2.7.2.4). Genes: F892_01240 (N8WB88)
  L-aspartate + ATP = 4-phospho-L-aspartate + ADP [RHEA:23776]
Step 2 of 3: aspartate-semialdehyde dehydrogenase (EC 1.2.1.11). Genes: asd (F892_00258, N8W661)
  L-aspartate 4-semialdehyde + phosphate + NADP(+) = 4-phospho-L-aspartate + NADPH + H(+) [RHEA:24284]
Step 3 of 3: homoserine dehydrogenase (EC 1.1.1.3). Genes: F892_00454 (N9NRM6)
  L-homoserine + NAD(+) = L-aspartate 4-semialdehyde + NADH + H(+) [RHEA:15757]

Sub-pathway: O-succinyl-L-homoserine from L-homoserine
Step 1 of 1: homoserine O-succinyltransferase (EC 2.3.1.46). Genes: metXS (F892_03270, N8V0Y4)
  L-homoserine + succinyl-CoA = O-succinyl-L-homoserine + CoA [RHEA:22008]

Sub-pathway: L-homocysteine from O-succinyl-L-homoserine
Step 1 of 1. Genes: metZ (F892_01733, N9PXT4)
  O-succinyl-L-homoserine + hydrogen sulfide = L-homocysteine + succinate [RHEA:27826]

Sub-pathway: L-methionine from L-homocysteine (MetH route)
Step 1 of 1: methionine synthase (EC 2.1.1.13). Genes: F892_01108 (N9Q608)
  (6S)-5-methyl-5,6,7,8-tetrahydrofolate + L-homocysteine = (6S)-5,6,7,8-tetrahydrofolate + L-methionine [RHEA:11172]
